Fluorobenzoate degradation - Gluconacetobacter diazotrophicus PA1 5 (Brazil)
KEGG pathway gdi00364
Organism: Gluconacetobacter diazotrophicus PA1 5 (Brazil) (Prokaryotes > Bacteria > Alphaproteobacteria > Gluconacetobacter)
Derived from the reference map by orthology, which does not show that the pathway is active here.
Class: Metabolism > Xenobiotics biodegradation and metabolism

Reactions:
  5-Fluoromuconolactone => 2-Maleylacetate. 5-Fluoromuconolactone + H2O <=> 2-Maleylacetate + Hydrofluoric acid (R08120, EC 3.1.1.45). Catalysed by carboxymethylenebutenolidase: GDI3255.
  4-Fluoromuconolactone => 2-Maleylacetate. 4-Fluoromuconolactone + H2O <=> 2-Maleylacetate + Hydrofluoric acid (R08121, EC 3.1.1.45). Catalysed by carboxymethylenebutenolidase: GDI3255.

Other genes on the map:
  GDI2054: Dienelactone hydrolase
